Pyridoxine 5'-phosphate biosynthesis in Fulvivirga imtechensis AK7

Class: Cofactor biosynthesis. Proteins placed by automatic annotation (unreviewed entries).

Sub-pathway: pyridoxine 5'-phosphate from D-erythrose 4-phosphate
Step 5 of 5: pyridoxine 5'-phosphate synthase (EC 2.6.99.2). Genes: pdxJ (C900_02732, L8JQZ0)
  3-amino-2-oxopropyl phosphate + 1-deoxy-D-xylulose 5-phosphate = pyridoxine 5'-phosphate + phosphate + 2 H2O + H(+) [RHEA:15265]
